L-phenylalanine biosynthesis in Colwellia chukchiensis

Class: Amino-acid biosynthesis. Proteins placed by automatic annotation (unreviewed entries).

Sub-pathway: phenylpyruvate from prephenate
Step 1 of 1: prephenate dehydratase (EC 4.2.1.51); chorismate mutase (EC 5.4.99.5). Genes: SAMN05216262_101553 (A0A1H7HN82)
  prephenate + H(+) = 3-phenylpyruvate + CO2 + H2O [RHEA:21648]
  chorismate = prephenate [RHEA:13897]
